Fatty acid degradation - Methylomonas denitrificans
KEGG pathway mdn00071
Organism: Methylomonas denitrificans (Prokaryotes > Bacteria > other Gammaproteobacteria > Methylomonas)
Genes are placed on KEGG's reference pathway by orthology. The organism may not use every step.
Class: Metabolism > Lipid metabolism

Reactions:
- Hexadecanoic acid <=> Palmitoyl-CoA. ATP + Hexadecanoic acid + CoA <=> AMP + Palmitoyl-CoA + Diphosphate (R01280, EC 6.2.1.3). Catalysed by long-chain-fatty-acid---CoA ligase: JT25_000765, JT25_005000.
- Primary alcohol <=> Aldehyde. Primary alcohol + NAD+ <=> Aldehyde + NADH + H+ (R00623, EC 1.1.1.1). Catalysed by alcohol dehydrogenase, propanol-preferring: JT25_008240.

Modules complete in this genome:
- beta-Oxidation, acyl-CoA synthesis (M00086)
